One subsystem of Path2Models BMID000000141994, a genome-scale metabolic model of Oceanimonas sp. (strain GK1): 17 reactions and 33 genes.
The model assigns no subsystems; reactions are grouped by the KEGG pathway of their KEGG reaction, so a group may be only a fragment of its pathway. Arrows are two-way because the pipeline did not curate directions.

1. ATP:L-aspartate 4-phosphotransferase, EC 2.7.2.4
   ATP + L-aspartate(1-) <=> 4-phosphonato-L-aspartic acid(2-) + ADP  (intracellular)
   Genes: GU3_01035 or GU3_07365 or GU3_11455 or GU3_11955 or MetaCyc_GI6E_212_MONOMER or MetaCyc_GI6E_1542_MONOMER or MetaCyc_GI6E_2378_MONOMER or MetaCyc_GI6E_2480_MONOMER
   KEGG R00480

2. L-Aspartate-4-semialdehyde:NADP+ oxidoreductase (phosphorylating), EC 1.2.1.11
   H(+) + 4-phosphonato-L-aspartic acid(2-) + NADPH <=> L-aspartate 4-semialdehyde + NADP(+) + phosphate  (intracellular)
   Genes: GU3_13720 or MetaCyc_GI6E_2847_MONOMER
   KEGG R02291

3. L-Homoserine:NAD+ oxidoreductase, EC 1.1.1.3
   H(+) + NADH(2-) + L-aspartate 4-semialdehyde <=> L-homoserine zwitterion + NAD(+)  (intracellular)
   Genes: GU3_01035 or GU3_07365
   KEGG R01773

4. L-homoserine:NADP+ oxidoreductase, EC 1.1.1.3
   H(+) + L-aspartate 4-semialdehyde + NADPH <=> L-homoserine zwitterion + NADP(+)  (intracellular)
   Genes: GU3_01035 or GU3_07365 or MetaCyc_GI6E_212_MONOMER or MetaCyc_GI6E_1542_MONOMER
   KEGG R01775

5. 2,3,4,5-Tetrahydrodipicolinate:NADP+ oxidoreductase, EC 1.3.1.26
   H(+) + NADPH + (S)-2,3-dihydrodipicolinate <=> (S)-2,3,4,5-tetrahydrodipicolinate(2-) + NADP(+)  (intracellular)
   Genes: GU3_12300
   KEGG R04199

6. 2,3,4,5-Tetrahydrodipicolinate:NAD+ oxidoreductase, EC 1.3.1.26
   H(+) + NADH(2-) + (S)-2,3-dihydrodipicolinate <=> (S)-2,3,4,5-tetrahydrodipicolinate(2-) + NAD(+)  (intracellular)
   Genes: GU3_12300
   KEGG R04198

7. Succinyl-CoA:2,3,4,5-tetrahydropyridine-2,6-dicarboxylate N-succinyltransferase, EC 2.3.1.117
   H2O + (S)-2,3,4,5-tetrahydrodipicolinate(2-) + succinyl-CoA(5-) <=> CoA + L-2-succinylamino-6-oxoheptanedioate(3-)  (intracellular)
   Genes: GU3_07035
   KEGG R04365

8. N-Succinyl-L-2,6-diaminoheptanedioate:2-oxoglutarate amino-transferase, EC 2.6.1.17
   L-2-succinylamino-6-oxoheptanedioate(3-) + L-glutamate <=> N-(3-carboxylatopropionyl)-LL-2,6-diaminopimelate(2-) + 2-oxoglutarate  (intracellular)
   Genes: GU3_14255 or MetaCyc_GI6E_2954_MONOMER
   KEGG R04475

9. L-2-aminoadipate:2-oxoglutarate aminotransferase, EC 2.6.1.39
   2-oxoglutarate + L-2-aminoadipate <=> 2-oxoadipate(2-) + L-glutamate  (intracellular)
   Genes: GU3_04555
   KEGG R01939

10. N-Succinyl-LL-2,6-diaminoheptanedioate amidohydrolase, EC 3.5.1.18
   succinate(2-) + (2S,6S)-2,6-diaminopimelic acid dizwitterion <=> N-(3-carboxylatopropionyl)-LL-2,6-diaminopimelate(2-) + H2O  (intracellular)
   Genes: GU3_08460 or MetaCyc_GI6E_1763_MONOMER
   KEGG R02734

11. R04336, EC 3.5.99.-
   H(+) + H2O + (S)-2,3,4,5-tetrahydrodipicolinate(2-) <=> (S)-2-amino-6-oxopimelate  (intracellular)
   KEGG R04336

12. L-aspartate-4-semialdehyde hydro-lyase [adding pyruvate and cyclizing; (2S,4S)-4-hydroxy-2,3,4,5-tetrahydrodipicolinate-forming], EC 4.3.3.-, 4.3.3.7
   pyruvate + L-aspartate 4-semialdehyde <=> H(+) + H2O + (4S)-4-hydroxy-2,3,4,5-tetrahydro-(2S)-dipicolinate  (intracellular)
   Genes: GU3_02590 or GU3_04515 or GU3_15735 or MetaCyc_GI6E_534_MONOMER or MetaCyc_GI6E_943_MONOMER or MetaCyc_GI6E_3253_MONOMER
   KEGG R10147

13. UDP-N-acetylmuramoyl-L-alanyl-D-glutamyl-meso-2,6-diaminoheptanedioate:D-alanyl-D-alanine ligase(ADP-forming), EC 6.3.2.10, 6.3.2.15
   H(+) + UDP-N-acetylmuramoyl-L-alanyl-D-glutamyl-6-carboxy-L-lysyl-D-alanyl-D-alanine + ADP + phosphate <=> UDP-N-acetylmuramoyl-L-alanyl-D-gamma-glutamyl-meso-2,6-diaminoheptanedioate(4-) + ATP + D-alanyl-D-alanine  (intracellular)
   Genes: GU3_04350 or MetaCyc_GI6E_906_MONOMER
   KEGG R04617

14. UDP-N-acetylmuramoyl-L-alanyl-D-glutamate:(L)-meso-2,6-diaminoheptanedioate gamma-ligase (ADP-forming), EC 6.3.2.13
   H(+) + UDP-N-acetylmuramoyl-L-alanyl-D-gamma-glutamyl-meso-2,6-diaminoheptanedioate(4-) + ADP + phosphate <=> ATP + meso-2,6-diaminopimelic acid dizwitterion + UDP-N-acetylmuramoyl-L-alanyl-D-glutamate(4-)  (intracellular)
   Genes: GU3_04345 or MetaCyc_GI6E_905_MONOMER
   KEGG R02788

15. LL-2,6-Diaminoheptanedioate 2-epimerase, EC 5.1.1.7
   (2S,6S)-2,6-diaminopimelic acid dizwitterion <=> meso-2,6-diaminopimelic acid dizwitterion  (intracellular)
   Genes: GU3_02435 or MetaCyc_GI6E_503_MONOMER
   KEGG R02735

16. meso-2,6-diaminoheptanedioate carboxy-lyase (L-lysine-forming), EC 4.1.1.20
   H(+) + meso-2,6-diaminopimelic acid dizwitterion <=> CO(2) + L-lysinium(1+)  (intracellular)
   Genes: GU3_02430 or MetaCyc_GI6E_502_MONOMER
   KEGG R00451

17. 2-Hydroxybutane-1,2,4-tricarboxylate hydro-lyase, EC 4.2.1.114, 4.2.1.36, 4.2.1.79
   H2O + but-1-ene-1,2,4-tricarboxylate <=> (2R)-homocitrate  (intracellular)
   Genes: GU3_07390 or GU3_09930
   KEGG R03444

Genes: GU3_01035, GU3_07365, GU3_11455, GU3_11955, MetaCyc_GI6E_212_MONOMER, MetaCyc_GI6E_1542_MONOMER, MetaCyc_GI6E_2378_MONOMER, MetaCyc_GI6E_2480_MONOMER, GU3_13720, MetaCyc_GI6E_2847_MONOMER, GU3_04350, MetaCyc_GI6E_906_MONOMER, GU3_02590, GU3_04515, GU3_15735, MetaCyc_GI6E_534_MONOMER, MetaCyc_GI6E_943_MONOMER, MetaCyc_GI6E_3253_MONOMER, GU3_12300, GU3_07035, GU3_14255, MetaCyc_GI6E_2954_MONOMER, GU3_08460, MetaCyc_GI6E_1763_MONOMER, GU3_02435, MetaCyc_GI6E_503_MONOMER, GU3_02430, MetaCyc_GI6E_502_MONOMER, GU3_04555, GU3_04345, MetaCyc_GI6E_905_MONOMER, GU3_07390, GU3_09930

Subsystem: Lysine biosynthesis